Methylamine degradation in Rhodococcus xishaensis

Class: One-carbon metabolism. Proteins placed by automatic annotation (unreviewed entries).

Other members. Genes: EGT50_01630 (A0A438B2Y7)
